baicalein metabolism

Organism: Oryza barthii
Source: ObarthiiCyc enzyme list, placed on PMN pathways by enzyme name (computationally predicted pathway/genome database)

Reaction steps:
1. baicalin + H2O => baicalein + D-glucopyranuronate (EC 3.2.1.167; RXN-11760)
   no enzyme is linked to this step in the database
   follows step 3
2. chrysin + NADPH + dioxygen + 2 H+ => baicalein + NADP+ + H2O (EC 1.14.13.-; RXN-14237)
   no enzyme is linked to this step in the database
3. UDP-α-D-glucuronate + baicalein => H+ + UDP + baicalin (EC 2.4.1.253; RXN-11755)
   enzyme: baicalein 7-O-glucuronosyltransferase, encoded by OBART07G15400
   follows step 1
4. UDP-α-D-glucose + baicalein => baicalein 7-O-β-D-glucoside + UDP + H+ (EC 2.4.1.-; RXN-14238)
   no enzyme is linked to this step in the database
   follows step 1, 2

Genes (1): OBART07G15400

Identifier: PWY-7212
Pathway class: Flavone Biosynthesis
Linked pathways: baicalin -> baicalein degradation (hydrogen peroxide detoxification); chrysin -> chrysin biosynthesis
Expected taxonomic range: Viridiplantae
Expected taxonomic range: Viridiplantae
References: PMID 20708926, 7312987, 1313232, 9066718, 8390669, 23339711, 10724177, 8593473, 10872235, 10858442

Summary (from the reference record of this pathway):
Scutellaria baicalensis (Baikal skullcap), a species of the Lamiacea family, belongs to the 50 most important medicinal herbs used in traditional Chinese medicine. Especially the roots of this plant are rich on flavones which are characteristic tracer compounds in Scutellaria plants. The flavone aglycones and glucuronides baicalin, baicalein, wogonin 7-O-β-D-glucuronate and wogonin (see wogonin metabolism) are the most extensively studied flavones from Scutellaria and have shown interesting pharmacological properties [PMID 20708926]. Baicalein is more effective than baicalin and has demonstrated antibacterial [PMID 7312987], antiviral [PMID 1313232] and anticancer [PMID 9066718] properties. In addition baicalein was shown to stimulate the chloride secretion in marine vertebrates [PMID 8390669] and activates transcription factors involved in signaling pathways [PMID 23339711]. The metabolism of baicalein comprises 7-O-glucurosylation [PMID 10724177], deglucuronidation, [PMID 8593473], [PMID 10858442] and 7-O-glucosylation [PMID 10872235] reactions. Notably, the baicalin glucurosidase will generate more baicalein, which is usually present in Scutellaria at much lower concentrations than baicalin and might be a first plant defense response to deter pathogens [PMID 20708926]. Moreover, it appears that the baicalin glucurosidase reaction is involved in a novel hydrogen peroxide detoxification pathway (see baicalein degradation (hydrogen peroxide detoxification)).
